# Polyamine metabolism > putrescine biosynthesis > plastidial/nuclear pathway > arginine decarboxylase

Organism: Citrus clementina
Source: MapMan bin assignment (PLAZA 5.0)

Genes assigned to this bin (1):
- LOC18034135 (arginine decarboxylase)

Identifier: 8.1.1.1
Parent bin: Polyamine metabolism > putrescine biosynthesis > plastidial/nuclear pathway
